# Propanoate metabolism - Phenylobacterium zucineum
KEGG pathway pzu00640
Organism: Phenylobacterium zucineum (Prokaryotes > Bacteria > Alphaproteobacteria > Phenylobacterium)
The steps and any description are KEGG's general ones. This genome's genes are matched to them by orthology.
Class: Metabolism > Carbohydrate metabolism

Propanoyl-CoA metabolism, propanoyl-CoA => succinyl-CoA (module M00741, complete in this genome):
Step 1: Propanoyl-CoA => (S)-Methylmalonyl-CoA. ATP + Propanoyl-CoA + HCO3- <=> ADP + Orthophosphate + (S)-Methylmalonyl-CoA (R01859, EC 6.4.1.3). Catalysed by propionyl-CoA carboxylase alpha subunit: pccA (PHZ_c1278); propionyl-CoA carboxylase beta subunit: pccB (PHZ_c1274).
Step 2: (S)-Methylmalonyl-CoA <=> (R)-Methylmalonyl-CoA. (R)-Methylmalonyl-CoA <=> (S)-Methylmalonyl-CoA (R02765, EC 5.1.99.1). Catalysed by methylmalonyl-CoA/ethylmalonyl-CoA epimerase: PHZ_c1787.
Step 3: (R)-Methylmalonyl-CoA <=> Succinyl-CoA (R00833, EC 5.4.99.2). Catalysed by methylmalonyl-CoA mutase: mutB (PHZ_c1095), mutA (PHZ_c1096).

Further reactions:
* 3-Oxopropanoate => Acetyl-CoA. 3-Oxopropanoate + CoA + NAD+ <=> Acetyl-CoA + CO2 + NADH + H+ (R00705, EC 1.2.1.18, 1.2.1.27). Catalysed by malonate-semialdehyde dehydrogenase (acetylating) / methylmalonate-semialdehyde dehydrogenase: mmsA1 (PHZ_c0206), PHZ_c1995.
* 3-Oxopropanoate => Acetyl-CoA. 3-Oxopropanoate + CoA + NADP+ <=> Acetyl-CoA + CO2 + NADPH + H+ (R00706, EC 1.2.1.18). Catalysed by malonate-semialdehyde dehydrogenase (acetylating) / methylmalonate-semialdehyde dehydrogenase: mmsA1, PHZ_c1995.
* Propanoyl-CoA <=> Propionyladenylate. Propionyladenylate + CoA <=> AMP + Propanoyl-CoA (R00926, EC 6.2.1.1). Catalysed by acetyl-CoA synthetase: PHZ_c2824, acs (PHZ_c3413).
* Propionyladenylate <=> Propanoate. ATP + Propanoate <=> Diphosphate + Propionyladenylate (R01354, EC 6.2.1.1). Catalysed by acetyl-CoA synthetase: PHZ_c2824, acs.
* Propanoyl phosphate <=> Propanoyl-CoA. Propanoyl-CoA + Orthophosphate <=> Propanoyl phosphate + CoA (R00921, EC 2.3.1.8). Catalysed by phosphate acetyltransferase: PHZ_p0081, PHZ_p0181.
* Enzyme N6-(dihydrolipoyl)lysine => Enzyme N6-(lipoyl)lysine. Enzyme N6-(dihydrolipoyl)lysine + NAD+ <=> Enzyme N6-(lipoyl)lysine + NADH + H+ (R07618, EC 1.8.1.4). Catalysed by dihydrolipoyl dehydrogenase: lpdA (PHZ_c3337), PHZ_c1739.
* Propanoate <=> Propanoyl phosphate. ATP + Propanoate <=> ADP + Propanoyl phosphate (R01353, EC 2.7.2.1). Catalysed by acetate kinase: ackA (PHZ_p0204), PHZ_p0080.
* beta-Alanine <=> 3-Oxopropanoate. beta-Alanine + 2-Oxoglutarate <=> 3-Oxopropanoate + L-Glutamate (R00908, EC 2.6.1.19). Catalysed by 4-aminobutyrate aminotransferase / (S)-3-amino-2-methylpropionate transaminase / 5-aminovalerate transaminase: PHZ_c2000.
* Acetyl-CoA => Malonyl-CoA. ATP + Acetyl-CoA + HCO3- <=> ADP + Orthophosphate + Malonyl-CoA (R00742, EC 6.4.1.2). Catalysed by acetyl-CoA carboxylase, biotin carboxylase subunit: accC (PHZ_c1851); acetyl-CoA carboxylase carboxyl transferase subunit alpha: PHZ_c0748; acetyl-CoA carboxylase carboxyl transferase subunit beta: accD (PHZ_c0197); acetyl-CoA carboxylase biotin carboxyl carrier protein: accB (PHZ_c1850), PHZ_c2559.
* (S)-Methylmalonate semialdehyde => Propanoyl-CoA. (S)-Methylmalonate semialdehyde + CoA + NAD+ <=> Propanoyl-CoA + CO2 + NADH + H+ (R00935, EC 1.2.1.27). Catalysed by malonate-semialdehyde dehydrogenase (acetylating) / methylmalonate-semialdehyde dehydrogenase: mmsA1, PHZ_c1995.
* Succinate <=> Succinyl-CoA. ATP + Succinate + CoA <=> ADP + Orthophosphate + Succinyl-CoA (R00405, EC 6.2.1.5). Catalysed by succinyl-CoA synthetase alpha subunit: sucD (PHZ_c0159); succinyl-CoA synthetase beta subunit: sucC (PHZ_c0158).

Modules complete in this genome:
* Propanoyl-CoA metabolism, propanoyl-CoA => succinyl-CoA (M00741)
